Organism: Manihot esculenta. Proteins placed by automatic annotation (unreviewed entries).

Member: tetrahydrofolate synthase (EC 6.3.2.17). Genes: MANES_10G023400v8 (A0A2C9V3U5)
  (6S)-5,6,7,8-tetrahydrofolyl-(gamma-L-Glu)(n) + L-glutamate + ATP = (6S)-5,6,7,8-tetrahydrofolyl-(gamma-L-Glu)(n+1) + ADP + phosphate + H(+) [RHEA:10580]

Pathway: tetrahydrofolylpolyglutamate biosynthesis (cofactor biosynthesis) in Manihot esculenta.
